EMBL GEMs Amycolatopsis xylanica CPCC 202699: Glycerophospholipid metabolism
Organism: Amycolatopsis xylanica CPCC 202699
90 reactions and 24 genes.
The model file names no subsystems; reactions are grouped by the subsystem or pathway that their identifiers have in BiGG, VMH, KEGG or MetaCyc, so a group may be only a fragment of its pathway.

- 2-Acyl-sn-glycero-3-phosphoethanolamine (n-C14:1) + ATP + Tetradecenoate (n-C14:1) → AMP + Phosphatidylethanolamine (ditetradec-7-enoyl, n-C14:1) + Diphosphate in the cytosol. 2-acyl-glycerophospho-ethanolamine acyltransferase (n-C14:1), encoded by WP_091299717.1 or WP_091300396.1.
- 2-Acyl-sn-glycero-3-phosphoglycerol (n-C14:1) + ATP + Tetradecenoate (n-C14:1) → AMP + Phosphatidylglycerol (ditetradec-7-enoyl, n-C14:1) + Diphosphate in the cytosol. 2-acyl-glycerophospho-glycerol acyltransferase (n-C14:1), encoded by WP_091299717.1 or WP_091300396.1.
- 1,2-Diacyl-sn-glycerol (didodecanoyl, n-C12:0) + ATP → ADP + H+ + 1,2-didodecanoyl-sn-glycerol 3-phosphate in the cytosol. Diacylglycerol kinase (n-C12:0), encoded by WP_091289712.1.
- CTP + H+ + 1,2-didodecanoyl-sn-glycerol 3-phosphate → CDP-1,2-didodecanoylglycerol + Diphosphate in the cytosol. CDP-diacylglycerol synthetase (n-C12:0) (EC 2.7.7.41), encoded by WP_091291048.1.
- CDP-1,2-didodecanoylglycerol + Glycerol 3-phosphate → CMP + H+ + Phosphatidylglycerophosphate (didodecanoyl, n-C12:0) in the cytosol. Phosphatidylglycerol synthase (n-C12:0) (EC 2.7.8.5), no gene assigned.
- 1,2-Diacyl-sn-glycerol (ditetradecanoyl, n-C14:0) + ATP → ADP + H+ + 1,2-ditetradecanoyl-sn-glycerol 3-phosphate in the cytosol. Diacylglycerol kinase (n-C14:0), encoded by WP_091289712.1.
- CTP + H+ + 1,2-ditetradecanoyl-sn-glycerol 3-phosphate → CDP-1,2-ditetradecanoylglycerol + Diphosphate in the cytosol. CDP-diacylglycerol synthetase (n-C14:0) (EC 2.7.7.41), encoded by WP_091291048.1.
- CDP-1,2-ditetradecanoylglycerol + Glycerol 3-phosphate → CMP + H+ + Phosphatidylglycerophosphate (ditetradecanoyl, n-C14:0) in the cytosol. Phosphatidylglycerol synthase (n-C14:0), no gene assigned.
- 1,2-Diacyl-sn-glycerol (dihexadec-9-enoyl, n-C16:1) + ATP → ADP + H+ + 1,2-dihexadec-9-enoyl-sn-glycerol 3-phosphate in the cytosol. Diacylglycerol kinase (n-C16:1), encoded by WP_091289712.1.
- CTP + H+ + 1,2-dihexadec-9-enoyl-sn-glycerol 3-phosphate → CDP-1,2-dihexadec-9-enoylglycerol + Diphosphate in the cytosol. CDP-diacylglycerol synthetase (n-C16:1) (EC 2.7.7.41), encoded by WP_091291048.1.
- CDP-1,2-dihexadec-9-enoylglycerol + Glycerol 3-phosphate → CMP + H+ + Phosphatidylglycerophosphate (dihexadec-9-enoyl, n-C16:1) in the cytosol. Phosphatidylglycerol synthase (n-C16:1) (EC 2.7.8.5), no gene assigned.
- 1,2-Diacyl-sn-glycerol (dioctadecanoyl, n-C18:0) + ATP → ADP + H+ + 1,2-dioctadecanoyl-sn-glycerol 3-phosphate in the cytosol. Diacylglycerol kinase (n-C18:0), encoded by WP_091289712.1.
- CTP + H+ + 1,2-dioctadecanoyl-sn-glycerol 3-phosphate → CDP-1,2-dioctadecanoylglycerol + Diphosphate in the cytosol. CDP-diacylglycerol synthetase (n-C18:0) (EC 2.7.7.41), encoded by WP_091291048.1.
- CDP-1,2-dioctadecanoylglycerol + L-Serine → CMP + H+ + Phosphatidylserine (dioctadecanoyl, n-C18:0) in the cytosol. Phosphatidylserine syntase (n-C18:0) (EC 2.7.8.8), encoded by WP_091288124.1.
- H+ + Phosphatidylserine (dioctadecanoyl, n-C18:0) → CO2 + Phosphatidylethanolamine (dioctadecanoyl, n-C18:0) in the cytosol. Phosphatidylserine decarboxylase (n-C18:0) (EC 4.1.1.65), encoded by WP_091288123.1.
- 1,2-Diacyl-sn-glycerol (dioctadec-11-enoyl, n-C18:1) + ATP → ADP + H+ + 1,2-dioctadec-11-enoyl-sn-glycerol 3-phosphate in the cytosol. Diacylglycerol kinase (n-C18:1), encoded by WP_091289712.1.
- CTP + H+ + 1,2-dioctadec-11-enoyl-sn-glycerol 3-phosphate → CDP-1,2-dioctadec-11-enoylglycerol + Diphosphate in the cytosol. CDP-diacylglycerol synthetase (n-C18:1) (EC 2.7.7.41), encoded by WP_091291048.1.
- CDP-1,2-dioctadec-11-enoylglycerol + Glycerol 3-phosphate → CMP + H+ + Phosphatidylglycerophosphate (dioctadec-11-enoyl, n-C18:1) in the cytosol. Phosphatidylglycerol synthase (n-C18:1) (EC 2.7.8.5), no gene assigned.
- 2-Acyl-sn-glycero-3-phosphoethanolamine (n-C16:0) + H2O → Sn-Glycero-3-phosphoethanolamine + H+ + Hexadecanoate (n-C16:0) in the cytosol. Lysophospholipase L2 (2-acylglycerophosphoethanolamine, n-C16:0) (EC 3.1.1.5), encoded by WP_091297930.1.
- Sn-Glycero-3-phosphoethanolamine + H2O → Ethanolamine + Glycerol 3-phosphate + H+ in the cytosol. Glycerophosphodiester phosphodiesterase (Glycerophosphoethanolamine) (EC 3.1.4.46), encoded by WP_091287462.1 or WP_091288575.1 or WP_091288725.1.
- Dodecanoyl-ACP (n-C12:0ACP) + Glycerol 3-phosphate → 1-dodecanoyl-sn-glycerol 3-phosphate + Acyl carrier protein in the cytosol. Glycerol-3-phosphate acyltransferase (C12:0) (EC 2.3.1.15), no gene assigned.
- 1-dodecanoyl-sn-glycerol 3-phosphate + Dodecanoyl-ACP (n-C12:0ACP) → Acyl carrier protein + 1,2-didodecanoyl-sn-glycerol 3-phosphate in the cytosol. 1-tetradecanoyl-sn-glycerol 3-phosphate O-acyltransferase (n-C12:0) (EC 2.3.1.51), encoded by WP_091294179.1.
- Glycerol 3-phosphate + Myristoyl-ACP (n-C14:0ACP) → 1-tetradecanoyl-sn-glycerol 3-phosphate + Acyl carrier protein in the cytosol. Glycerol-3-phosphate acyltransferase (C14:0) (EC 2.3.1.15), no gene assigned.
- 1-tetradecanoyl-sn-glycerol 3-phosphate + Myristoyl-ACP (n-C14:0ACP) → Acyl carrier protein + 1,2-ditetradecanoyl-sn-glycerol 3-phosphate in the cytosol. 1-tetradecanoyl-sn-glycerol 3-phosphate O-acyltransferase (n-C14:0) (EC 2.3.1.51), encoded by WP_091294179.1.
- Glycerol 3-phosphate + Palmitoyl-ACP (n-C16:0ACP) → 1-hexadecanoyl-sn-glycerol 3-phosphate + Acyl carrier protein in the cytosol. Glycerol-3-phosphate acyltransferase (C16:0) (EC 2.3.1.15), no gene assigned.
- 1-hexadecanoyl-sn-glycerol 3-phosphate + Palmitoyl-ACP (n-C16:0ACP) → Acyl carrier protein + 1,2-dihexadecanoyl-sn-glycerol 3-phosphate in the cytosol. 1-hexadecanoyl-sn-glycerol 3-phosphate O-acyltransferase (n-C16:0) (EC 2.3.1.51), encoded by WP_091285017.1 or WP_091294179.1 or WP_091296773.1 or WP_091297088.1.
- CTP + H+ + 1,2-dihexadecanoyl-sn-glycerol 3-phosphate → CDP-1,2-dihexadecanoylglycerol + Diphosphate in the cytosol. CDP-diacylglycerol synthetase (n-C16:0) (EC 2.7.7.41), encoded by WP_091291048.1 or WP_091297433.1.
- CDP-1,2-dihexadecanoylglycerol + Myo-Inositol → CMP + H+ + Phosphatidyl 1D myo inositol in the cytosol. CDPPT160, encoded by WP_091285586.1.
- CDP-1,2-dihexadecanoylglycerol + Glycerol 3-phosphate → CMP + H+ + Phosphatidylglycerophosphate (dihexadecanoyl, n-C16:0) in the cytosol. Phosphatidylglycerol synthase (n-C16:0) (EC 2.7.8.5), encoded by WP_091286313.1 or WP_091290914.1.
- CDP-1,2-dihexadecanoylglycerol + L-Serine → CMP + H+ + Phosphatidylserine (dihexadecanoyl, n-C16:0) in the cytosol. Phosphatidylserine syntase (n-C16:0) (EC 2.7.8.8), encoded by WP_091288124.1.
- H+ + Phosphatidylserine (dihexadecanoyl, n-C16:0) → CO2 + Phosphatidylethanolamine (dihexadecanoyl, n-C16:0) in the cytosol. Phosphatidylserine decarboxylase (n-C16:0) (EC 4.1.1.65), encoded by WP_091288123.1.
- H2O + 1,2-dihexadecanoyl-sn-glycerol 3-phosphate → 1,2-Diacyl-sn-glycerol (dihexadecanoyl, n-C16:0) + Phosphate in the cytosol. Phosphatidate phosphatase (n-C16:0) (EC 3.1.3.4), encoded by WP_091288190.1.
- 1,2-Diacyl-sn-glycerol (dihexadecanoyl, n-C16:0) + ATP → ADP + H+ + 1,2-dihexadecanoyl-sn-glycerol 3-phosphate in the cytosol. Diacylglycerol kinase (n-C16:0) (EC 2.7.1.107), encoded by WP_091289712.1 or WP_091294176.1.
- Glycerol 3-phosphate + Cis-hexadec-9-enoyl-[acyl-carrier protein] (n-C16:1) → 1-hexadec-9-enoyl-sn-glycerol 3-phosphate + Acyl carrier protein in the cytosol. Glycerol-3-phosphate acyltransferase (C16:1) (EC 2.3.1.15), no gene assigned.
- 1-hexadec-9-enoyl-sn-glycerol 3-phosphate + Cis-hexadec-9-enoyl-[acyl-carrier protein] (n-C16:1) → Acyl carrier protein + 1,2-dihexadec-9-enoyl-sn-glycerol 3-phosphate in the cytosol. 1-hexadec-7-enoyl-sn-glycerol 3-phosphate O-acyltransferase (n-C16:1) (EC 2.3.1.51), encoded by WP_091285017.1 or WP_091294179.1.
- Glycerol 3-phosphate + Octadecanoyl-ACP (n-C18:0ACP) → 1-octadecanoyl-sn-glycerol 3-phosphate + Acyl carrier protein in the cytosol. Glycerol-3-phosphate acyltransferase (C18:0) (EC 2.3.1.15), no gene assigned.
- 1-octadecanoyl-sn-glycerol 3-phosphate + Octadecanoyl-ACP (n-C18:0ACP) → Acyl carrier protein + 1,2-dioctadecanoyl-sn-glycerol 3-phosphate in the cytosol. 1-octadecanoyl-sn-glycerol 3-phosphate O-acyltransferase (n-C18:0) (EC 2.3.1.51), encoded by WP_091285017.1 or WP_091294179.1.
- Glycerol 3-phosphate + Cis-octadec-11-enoyl-[acyl-carrier protein] (n-C18:1) → 1-octadec-11-enoyl-sn-glycerol 3-phosphate + Acyl carrier protein in the cytosol. Glycerol-3-phosphate acyltransferase (C18:1) (EC 2.3.1.15), no gene assigned.
- 1-octadec-11-enoyl-sn-glycerol 3-phosphate + Cis-octadec-11-enoyl-[acyl-carrier protein] (n-C18:1) → Acyl carrier protein + 1,2-dioctadec-11-enoyl-sn-glycerol 3-phosphate in the cytosol. 1-octadec-7-enoyl-sn-glycerol 3-phosphate O-acyltransferase (n-C18:1) (EC 2.3.1.51), encoded by WP_091285017.1 or WP_091294179.1.
- Glycerol 3-phosphate + NAD+ ⇌ Dihydroxyacetone phosphate + H+ + NADH in the cytosol. Glycerol-3-phosphate dehydrogenase (NAD) (EC 1.1.1.94), encoded by WP_091287991.1 or WP_091289209.1 or WP_091294270.1 or WP_091299764.1.
- 2-Acyl-sn-glycero-3-phosphoethanolamine (n-C16:0) + ATP + Hexadecanoate (n-C16:0) → AMP + Phosphatidylethanolamine (dihexadecanoyl, n-C16:0) + Diphosphate in the cytosol. 2-acyl-glycerophospho-ethanolamine acyltransferase (n-C16:0) (EC 2.3.1.40), encoded by WP_091299717.1 or WP_091300396.1.
- 2-Acyl-sn-glycero-3-phosphoglycerol (n-C16:0) + ATP + Hexadecanoate (n-C16:0) → AMP + Phosphatidylglycerol (dihexadecanoyl, n-C16:0) + Diphosphate in the cytosol. 2-acyl-glycerophospho-glycerol acyltransferase (n-C16:0), encoded by WP_091299717.1 or WP_091300396.1.
- 2-Acyl-sn-glycero-3-phosphoethanolamine (n-C18:0) + H2O → Sn-Glycero-3-phosphoethanolamine + H+ + Octadecanoate (n-C18:0) in the cytosol. Lysophospholipase L2 (2-acylglycerophosphoethanolamine, n-C18:0) (EC 3.1.1.5), encoded by WP_091297930.1.
- 2-Acyl-sn-glycero-3-phosphoethanolamine (n-C18:0) + ATP + Octadecanoate (n-C18:0) → AMP + Phosphatidylethanolamine (dioctadecanoyl, n-C18:0) + Diphosphate in the cytosol. 2-acyl-glycerophospho-ethanolamine acyltransferase (n-C18:0) (EC 2.3.1.40), encoded by WP_091299717.1 or WP_091300396.1.
- 2-Acyl-sn-glycero-3-phosphoglycerol (n-C18:0) + ATP + Octadecanoate (n-C18:0) → AMP + Phosphatidylglycerol (dioctadecanoyl, n-C18:0) + Diphosphate in the cytosol. 2-acyl-glycerophospho-glycerol acyltransferase (n-C18:0), encoded by WP_091299717.1 or WP_091300396.1.
- 2-Acyl-sn-glycero-3-phosphoglycerol (n-C12:0) + H2O → Dodecanoate (n-C12:0) + Glycerophosphoglycerol + H+ in the cytosol. Lysophospholipase L2 (2-acylglycerophosphoglycerol, n-C12:0), no gene assigned.
- 2-Acyl-sn-glycero-3-phosphoethanolamine (n-C12:0) + ATP + Dodecanoate (n-C12:0) → AMP + Phosphatidylethanolamine (didodecanoyl, n-C12:0) + Diphosphate in the cytosol. 2-acyl-glycerophospho-ethanolamine acyltransferase (n-C12:0), encoded by WP_091299717.1 or WP_091300396.1.
- 2-Acyl-sn-glycero-3-phosphoglycerol (n-C12:0) + ATP + Dodecanoate (n-C12:0) → AMP + Phosphatidylglycerol (didodecanoyl, n-C12:0) + Diphosphate in the cytosol. 2-acyl-glycerophospho-glycerol acyltransferase (n-C12:0), encoded by WP_091299717.1 or WP_091300396.1.
- Glycerophosphoglycerol + H2O → Glycerol + Glycerol 3-phosphate + H+ in the cytosol. Glycerophosphodiester phosphodiesterase (Glycerophosphoglycerol) (EC 3.1.4.46), encoded by WP_091288725.1.
- 2-Acyl-sn-glycero-3-phosphoglycerol (n-C14:0) + H2O → Glycerophosphoglycerol + H+ + Tetradecanoate (n-C14:0) in the cytosol. Lysophospholipase L2 (2-acylglycerophosphoglycerol, n-C14:0), no gene assigned.
- 2-Acyl-sn-glycero-3-phosphoethanolamine (n-C14:0) + ATP + Tetradecanoate (n-C14:0) → AMP + Phosphatidylethanolamine (ditetradecanoyl, n-C14:0) + Diphosphate in the cytosol. 2-acyl-glycerophospho-ethanolamine acyltransferase (n-C14:0), encoded by WP_091299717.1 or WP_091300396.1.
- 2-Acyl-sn-glycero-3-phosphoglycerol (n-C14:0) + ATP + Tetradecanoate (n-C14:0) → AMP + Phosphatidylglycerol (ditetradecanoyl, n-C14:0) + Diphosphate in the cytosol. 2-acyl-glycerophospho-glycerol acyltransferase (n-C14:0), encoded by WP_091299717.1 or WP_091300396.1.
- 2-Acyl-sn-glycero-3-phosphoglycerol (n-C16:1) + H2O → Glycerophosphoglycerol + H+ + Hexadecenoate (n-C16:1) in the cytosol. Lysophospholipase L2 (2-acylglycerophosphoglycerol, n-C16:1), no gene assigned.
- 2-Acyl-sn-glycero-3-phosphoethanolamine (n-C16:1) + ATP + Hexadecenoate (n-C16:1) → AMP + Phosphatidylethanolamine (dihexadec-9enoyl, n-C16:1) + Diphosphate in the cytosol. 2-acyl-glycerophospho-ethanolamine acyltransferase (n-C16:1), encoded by WP_091299717.1 or WP_091300396.1.
- 2-Acyl-sn-glycero-3-phosphoglycerol (n-C16:1) + ATP + Hexadecenoate (n-C16:1) → AMP + Phosphatidylglycerol (dihexadec-9-enoyl, n-C16:1) + Diphosphate in the cytosol. 2-acyl-glycerophospho-glycerol acyltransferase (n-C16:1), encoded by WP_091299717.1 or WP_091300396.1.
- 2-Acyl-sn-glycero-3-phosphoglycerol (n-C18:1) + H2O → Glycerophosphoglycerol + H+ + Octadecenoate (n-C18:1) in the cytosol. Lysophospholipase L2 (2-acylglycerophosphoglycerol, n-C18:1), no gene assigned.
- 2-Acyl-sn-glycero-3-phosphoethanolamine (n-C18:1) + ATP + Octadecenoate (n-C18:1) → AMP + Phosphatidylethanolamine (dioctadec-11-enoyl, n-C18:1) + Diphosphate in the cytosol. 2-acyl-glycerophospho-ethanolamine acyltransferase (n-C18:1), encoded by WP_091299717.1 or WP_091300396.1.
- 2-Acyl-sn-glycero-3-phosphoglycerol (n-C18:1) + ATP + Octadecenoate (n-C18:1) → AMP + Phosphatidylglycerol (dioctadec-11-enoyl, n-C18:1) + Diphosphate in the cytosol. 2-acyl-glycerophospho-glycerol acyltransferase (n-C18:1), encoded by WP_091299717.1 or WP_091300396.1.
- H2O + 1,2-didodecanoyl-sn-glycerol 3-phosphate → 1,2-Diacyl-sn-glycerol (didodecanoyl, n-C12:0) + Phosphate in the periplasm. Phosphatidate phosphatase (periplasmic, n-C12:0), no gene assigned.
- H2O + 1,2-ditetradecanoyl-sn-glycerol 3-phosphate → 1,2-Diacyl-sn-glycerol (ditetradecanoyl, n-C14:0) + Phosphate in the periplasm. Phosphatidate phosphatase (periplasmic, n-C14:0), no gene assigned.
- H2O + 1,2-dihexadec-9-enoyl-sn-glycerol 3-phosphate → 1,2-Diacyl-sn-glycerol (dihexadec-9-enoyl, n-C16:1) + Phosphate in the periplasm. Phosphatidate phosphatase (periplasmic, n-C16:1), no gene assigned.
- H2O + 1,2-dioctadecanoyl-sn-glycerol 3-phosphate → 1,2-Diacyl-sn-glycerol (dioctadecanoyl, n-C18:0) + Phosphate in the periplasm. Phosphatidate phosphatase (periplasmic, n-C18:0), no gene assigned.
- H2O + 1,2-dioctadec-11-enoyl-sn-glycerol 3-phosphate → 1,2-Diacyl-sn-glycerol (dioctadec-11-enoyl, n-C18:1) + Phosphate in the periplasm. Phosphatidate phosphatase (periplasmic, n-C18:1), no gene assigned.
- H2O + Phosphatidylglycerophosphate (didodecanoyl, n-C12:0) → Phosphatidylglycerol (didodecanoyl, n-C12:0) + Phosphate in the periplasm. Phosphatidylglycerol phosphate phosphatase (periplasm, n-C14:0) (EC 3.1.3.27), no gene assigned.
- H2O + Phosphatidylglycerol (didodecanoyl, n-C12:0) → 2-Acyl-sn-glycero-3-phosphoglycerol (n-C12:0) + Dodecanoate (n-C12:0) + H+ in the periplasm. Phospholipase A1 (phosphatidylglycerol, n-C12:0) (periplasm), no gene assigned.
- H2O + Phosphatidylglycerophosphate (ditetradecanoyl, n-C14:0) → Phosphatidylglycerol (ditetradecanoyl, n-C14:0) + Phosphate in the periplasm. Phosphatidylglycerol phosphate phosphatase (periplasm, n-C14:0), no gene assigned.
- H2O + Phosphatidylglycerol (ditetradecanoyl, n-C14:0) → 2-Acyl-sn-glycero-3-phosphoglycerol (n-C14:0) + H+ + Tetradecanoate (n-C14:0) in the periplasm. Phospholipase A1 (phosphatidylglycerol, n-C14:0) (periplasm), no gene assigned.
- H2O + Phosphatidylglycerophosphate (dihexadecanoyl, n-C16:0) → Phosphatidylglycerol (dihexadecanoyl, n-C16:0) + Phosphate in the periplasm. Phosphatidylglycerol phosphate phosphatase (periplasm, n-C16:0) (EC 3.1.3.27), no gene assigned.
- 2 Phosphatidylglycerol (dihexadecanoyl, n-C16:0) ⇌ Cardiolipin (tetrahexadecanoyl, n-C16:0) + Glycerol in the periplasm. Cardiolipin synthase (periplasmic, n-C16:0), no gene assigned.
- Cardiolipin (tetrahexadecanoyl, n-C16:0) + H2O → H+ + 1,2-dihexadecanoyl-sn-glycerol 3-phosphate + Phosphatidylglycerol (dihexadecanoyl, n-C16:0) in the periplasm. Cardiolipin hydrolase (periplasm, n-C16:0), no gene assigned.
- H2O + 1,2-dihexadecanoyl-sn-glycerol 3-phosphate → 1,2-Diacyl-sn-glycerol (dihexadecanoyl, n-C16:0) + Phosphate in the periplasm. Phosphatidate phosphatase (periplasmic, n-C16:0) (EC 3.1.3.4), no gene assigned.
- H2O + Phosphatidylglycerol (dihexadecanoyl, n-C16:0) → 2-Acyl-sn-glycero-3-phosphoglycerol (n-C16:0) + H+ + Hexadecanoate (n-C16:0) in the periplasm. Phospholipase A1 (phosphatidylglycerol, n-C16:0) (periplasm), no gene assigned.
- H2O + Phosphatidylglycerophosphate (dihexadec-9-enoyl, n-C16:1) → Phosphatidylglycerol (dihexadec-9-enoyl, n-C16:1) + Phosphate in the periplasm. Phosphatidylglycerol phosphate phosphatase (periplasm, n-C16:1) (EC 3.1.3.27), no gene assigned.
- H2O + Phosphatidylglycerol (dihexadec-9-enoyl, n-C16:1) → 2-Acyl-sn-glycero-3-phosphoglycerol (n-C16:1) + H+ + Hexadecenoate (n-C16:1) in the periplasm. Phospholipase A1 (phosphatidylglycerol, n-C16:1) (periplasm), no gene assigned.
- H2O + Phosphatidylglycerophosphate (dioctadec-11-enoyl, n-C18:1) → Phosphatidylglycerol (dioctadec-11-enoyl, n-C18:1) + Phosphate in the periplasm. Phosphatidylglycerol phosphate phosphatase (periplasm, n-C18:1) (EC 3.1.3.27), no gene assigned.
- H2O + Phosphatidylglycerol (dioctadec-11-enoyl, n-C18:1) → 2-Acyl-sn-glycero-3-phosphoglycerol (n-C18:1) + H+ + Octadecenoate (n-C18:1) in the periplasm. Phospholipase A1 (phosphatidylglycerol, n-C18:1) (periplasm), no gene assigned.
- H2O + Phosphatidylethanolamine (didodecanoyl, n-C12:0) → 2-Acyl-sn-glycero-3-phosphoethanolamine (n-C12:0) + Dodecanoate (n-C12:0) + H+ in the periplasm. Phospholipase A1 (phosphatidylethanolamine, n-C12:0) (periplasm), no gene assigned.
- H2O + Phosphatidylethanolamine (ditetradecanoyl, n-C14:0) → 2-Acyl-sn-glycero-3-phosphoethanolamine (n-C14:0) + H+ + Tetradecanoate (n-C14:0) in the periplasm. Phospholipase A1 (phosphatidylethanolamine, n-C14:0) (periplasm), no gene assigned.
- H2O + Phosphatidylethanolamine (ditetradec-7-enoyl, n-C14:1) → 2-Acyl-sn-glycero-3-phosphoethanolamine (n-C14:1) + H+ + Tetradecenoate (n-C14:1) in the periplasm. Phospholipase A1 (phosphatidylethanolamine, n-C14:1) (periplasm), no gene assigned.
- H2O + Phosphatidylethanolamine (dihexadecanoyl, n-C16:0) → 2-Acyl-sn-glycero-3-phosphoethanolamine (n-C16:0) + H+ + Hexadecanoate (n-C16:0) in the periplasm. Phospholipase A1 (phosphatidylethanolamine, n-C16:0) (periplasm) (EC 3.1.1.32), no gene assigned.
- H2O + Phosphatidylethanolamine (dihexadec-9enoyl, n-C16:1) → 2-Acyl-sn-glycero-3-phosphoethanolamine (n-C16:1) + H+ + Hexadecenoate (n-C16:1) in the periplasm. Phospholipase A1 (phosphatidylethanolamine, n-C16:1) (periplasm), no gene assigned.
- H2O + Phosphatidylethanolamine (dioctadecanoyl, n-C18:0) → 2-Acyl-sn-glycero-3-phosphoethanolamine (n-C18:0) + H+ + Octadecanoate (n-C18:0) in the periplasm. Phospholipase A1 (phosphatidylethanolamine, n-C18:0) (periplasm) (EC 3.1.1.32), no gene assigned.
- H2O + Phosphatidylethanolamine (dioctadec-11-enoyl, n-C18:1) → 2-Acyl-sn-glycero-3-phosphoethanolamine (n-C18:1) + H+ + Octadecenoate (n-C18:1) in the periplasm. Phospholipase A1 (phosphatidylethanolamine, n-C18:1) (periplasm), no gene assigned.
- H2O + Phosphatidylglycerol (ditetradec-7-enoyl, n-C14:1) → 2-Acyl-sn-glycero-3-phosphoglycerol (n-C14:1) + H+ + Tetradecenoate (n-C14:1) in the periplasm. Phospholipase A1 (phosphatidylglycerol, n-C14:1) (periplasm), no gene assigned.
- H2O + Phosphatidylglycerol (dioctadecanoyl, n-C18:0) → 2-Acyl-sn-glycero-3-phosphoglycerol (n-C18:0) + H+ + Octadecanoate (n-C18:0) in the periplasm. Phospholipase A1 (phosphatidylglycerol, n-C18:0) (periplasm), no gene assigned.
- 5 H+ + 3 NADH + Sulfite → 3 H2O + Hydrogen sulfide + 3 NAD+ in the cytosol. Sulfite reductase, no gene assigned.
- H2O + Cdp diacylglycerol (C16:0, C19:0) → CMP + 2 H+ + 1,2-sn-glycerol 3-phosphate in the cytosol. CDP-Diacylglycerol pyrophostatase (C16:0, C19:0), no gene assigned.
- CTP + H+ + 1,2-sn-glycerol 3-phosphate → Diphosphate + Cdp diacylglycerol (C16:0, C19:0) in the cytosol. CDP-diacylglycerol synthetase (C16:0, C19:0), encoded by WP_091297433.1.
- H2O + Cdp diacylglycerol (C19:0, C19:0) → CMP + 2 H+ + 1,2-sn-glycerol 3-phosphate in the cytosol. CDAPPA190, no gene assigned.
- CTP + H+ + 1,2-sn-glycerol 3-phosphate → Diphosphate + Cdp diacylglycerol (C19:0, C19:0) in the cytosol. DASYN190190, encoded by WP_091297433.1.

Genes: WP_091299717.1, WP_091300396.1, WP_091294179.1, WP_091285017.1, WP_091296773.1, WP_091297088.1, WP_091285586.1, WP_091289712.1, WP_091294176.1, WP_091291048.1, WP_091297433.1, WP_091287991.1, WP_091289209.1, WP_091294270.1, WP_091299764.1, WP_091287462.1, WP_091288575.1, WP_091288725.1, WP_091297930.1, WP_091288190.1, WP_091286313.1, WP_091290914.1, WP_091288123.1, WP_091288124.1